alpha-Linolenic acid metabolism - Neofusicoccum parvum
KEGG pathway npa00592
Organism: Neofusicoccum parvum (Eukaryotes > Fungi > Ascomycetes > Dothideomycetes)
Genes are placed on KEGG's reference pathway by orthology. The organism may not use every step.
Class: Metabolism > Lipid metabolism

## Reactions
* OPC8-CoA => trans-2-Enoyl-OPC8-CoA. OPC8-CoA + FAD <=> trans-2-Enoyl-OPC8-CoA + FADH2 (R07888, EC 1.3.3.6). Catalysed by acyl-CoA oxidase: UCRNP2_7284, UCRNP2_8624.
* 3-Oxo-OPC8-CoA => OPC6-CoA. OPC6-CoA + Acetyl-CoA <=> CoA + 3-Oxo-OPC8-CoA (R07891, EC 2.3.1.16). Catalysed by acetyl-CoA acyltransferase 1: UCRNP2_3372, UCRNP2_3074, UCRNP2_3429.
* OPC6-CoA => trans-2-Enoyl-OPC6-CoA. OPC6-CoA + FAD <=> trans-2-Enoyl-OPC6-CoA + FADH2 (R07892, EC 1.3.3.6). Catalysed by acyl-CoA oxidase: UCRNP2_7284, UCRNP2_8624.
* 3-Oxo-OPC6-CoA => OPC4-CoA. OPC4-CoA + Acetyl-CoA <=> CoA + 3-Oxo-OPC6-CoA (R07895, EC 2.3.1.16). Catalysed by acetyl-CoA acyltransferase 1: UCRNP2_3372, UCRNP2_3074, UCRNP2_3429.
* OPC4-CoA => trans-2-Enoyl-OPC4-CoA. OPC4-CoA + FAD <=> trans-2-Enoyl-OPC4-CoA + FADH2 (R07896, EC 1.3.3.6). Catalysed by acyl-CoA oxidase: UCRNP2_7284, UCRNP2_8624.
* 3-Oxo-OPC4-CoA => (+)-7-Isojasmonic acid CoA. (+)-7-Isojasmonic acid CoA + Acetyl-CoA <=> CoA + 3-Oxo-OPC4-CoA (R07899, EC 2.3.1.16). Catalysed by acetyl-CoA acyltransferase 1: UCRNP2_3372, UCRNP2_3074, UCRNP2_3429.
* Phosphatidylcholine => (9Z,12Z,15Z)-Octadecatrienoic acid. Phosphatidylcholine + H2O <=> 1-Acyl-sn-glycero-3-phosphocholine + (9Z,12Z,15Z)-Octadecatrienoic acid (R07859, EC 3.1.1.4). Catalysed by TAG lipase / steryl ester hydrolase / phospholipase A2 / LPA acyltransferase: UCRNP2_4349; cytosolic phospholipase A2: UCRNP2_3425.
